Polyunsaturated fatty acid biosynthesis in Pipra filicauda

Class: Lipid metabolism. Proteins placed by automatic annotation (unreviewed entries).

Member: very-long-chain 3-oxoacyl-CoA synthase (EC 2.3.1.199). Genes: ELOVL2 (A0A6J2IL73)
  a very-long-chain acyl-CoA + malonyl-CoA + H(+) = a very-long-chain 3-oxoacyl-CoA + CO2 + CoA [RHEA:32727]
Member: very-long-chain 3-oxoacyl-CoA synthase (EC 2.3.1.199). Genes: ELOVL5 (A0A6J2H1K6)
  a very-long-chain acyl-CoA + malonyl-CoA + H(+) = a very-long-chain 3-oxoacyl-CoA + CO2 + CoA [RHEA:32727]
  (5Z,8Z,11Z,14Z)-eicosatetraenoyl-CoA + malonyl-CoA + H(+) = (7Z,10Z,13Z,16Z)-3-oxodocosatetraenoyl-CoA + CO2 + CoA [RHEA:36475]
  (9Z,12Z,15Z)-octadecatrienoyl-CoA + malonyl-CoA + H(+) = (11Z,14Z,17Z)-3-oxoeicosatrienoyl-CoA + CO2 + CoA [RHEA:36523]
  (9Z,12Z)-octadecadienoyl-CoA + malonyl-CoA + H(+) = (11Z,14Z)-3-oxoicosa-11,14-dienoyl-CoA + CO2 + CoA [RHEA:36503]
  (9Z)-octadecenoyl-CoA + malonyl-CoA + H(+) = 3-oxo-(11Z)-eicosenoyl-CoA + CO2 + CoA [RHEA:36511]
  (11Z)-octadecenoyl-CoA + malonyl-CoA + H(+) = 3-oxo-(13Z)-eicosenoyl-CoA + CO2 + CoA [RHEA:39679]
  (9Z)-hexadecenoyl-CoA + malonyl-CoA + H(+) = 3-oxo-(11Z)-octadecenoyl-CoA + CO2 + CoA [RHEA:39675]
  (6Z,9Z,12Z,15Z)-octadecatetraenoyl-CoA + malonyl-CoA + H(+) = 3-oxo-(8Z,11Z,14Z,17Z)-eicosatetraenoyl-CoA + CO2 + CoA [RHEA:35391]
  (6Z,9Z,12Z)-octadecatrienoyl-CoA + malonyl-CoA + H(+) = 3-oxo-(8Z,11Z,14Z)-eicosatrienoyl-CoA + CO2 + CoA [RHEA:35379]
Other members. Genes: LOC113991951 (A0A6J2HA73), FADS1 (A0A6J2HAB5), LOC113991921 (A0A6J2HAJ7), FADS2 (A0A6J2HBB8)
